Menaquinone biosynthesis in Salicibibacter cibi

Class: Quinol/quinone metabolism. Proteins placed by automatic annotation (unreviewed entries).

Sub-pathway: menaquinol from 1,4-dihydroxy-2-naphthoate
Step 2 of 2: demethylmenaquinone methyltransferase (EC 2.1.1.163). Genes: menG (HUG20_08145, A0A7T6ZAD2)
  a 2-demethylmenaquinol + S-adenosyl-L-methionine = a menaquinol + S-adenosyl-L-homocysteine + H(+) [RHEA:42640]

Not placed at a step:
Member: futalosine hydrolase (EC 3.2.2.26). Genes: mqnB (HUG20_03820, A0A7T7CH46)
  futalosine + H2O = dehypoxanthine futalosine + hypoxanthine [RHEA:25904]
Member: aminodeoxyfutalosine synthase (EC 2.5.1.120). Genes: mqnE (HUG20_16255, A0A7T6ZD35)
  3-[(1-carboxyvinyl)-oxy]benzoate + S-adenosyl-L-methionine + H2O = 6-amino-6-deoxyfutalosine + hydrogencarbonate + L-methionine + H(+) [RHEA:33075]
Member: cyclic dehypoxanthinyl futalosine synthase (EC 1.21.98.1). Genes: mqnC (HUG20_14950, A0A7T6ZCW0)
  dehypoxanthine futalosine + S-adenosyl-L-methionine = cyclic dehypoxanthinylfutalosinate + 5'-deoxyadenosine + L-methionine + H(+) [RHEA:33083]
Member: 5,8-dihydroxy-2-naphthoate synthase (EC 4.1.99.29). Genes: mqnD (HUG20_03825, A0A7T7CEK0)
  cyclic dehypoxanthinylfutalosinate = 1,4-dihydroxy-6-naphthoate + dihydroxyacetone [RHEA:33087]
Member: chorismate dehydratase (EC 4.2.1.151). Genes: mqnA (HUG20_08160, A0A7T6ZAD6)
  chorismate = 3-[(1-carboxyvinyl)-oxy]benzoate + H2O [RHEA:40051]
Other members. Genes: HUG20_01910 (A0A7T6Z892)
